Protein biosynthesis > organelle machinery > mitochondrial ribosome > small ribosomal subunit proteome > component mtRPS3
Triticum dicoccoides, MapMan bin assignment (PLAZA 5.0)

Identifier: 17.7.1.2.2
Parent bin: Protein biosynthesis > organelle machinery > mitochondrial ribosome > small ribosomal subunit proteome

Genes assigned to this bin (1):
- TRIDC5BG081490
